# SNARE interactions in vesicular transport - Atta cephalotes (leaf cutting ant)
KEGG pathway acep04130
Organism: Atta cephalotes (leaf cutting ant) (Eukaryotes > Animals > Insects > Hymenoptera)
Genes are placed on KEGG's reference pathway by orthology. The organism may not use every step.
Class: Genetic Information Processing > Folding, sorting and degradation

Interactions and regulation (reference wiring, genes placed by orthology):
Key: -> activation, -| inhibition, => induced expression, =| repressed expression, --- binding, -+- dissociation, ..> indirect effect, -/- lost interaction, ... state change.
Syb/nSyb -> 105622617 [STX1A]
105621535 [VAMP4] -> 105622617 [STX1A]
105621535 [VAMP4] -> the complex of Syx16 + Vti1b/Vti1a
Ykt6 -> the complex of Vti1b/Vti1a + Syx8 + Syx7
Bet1 -> the complex of Sec22 + Membrin + Syx5
Sec22 -> the complex of Sec20 + Use1 + Syx18

Genes:
Bet1 (105617073): BET1 homolog [K08504]
Gos28 (105617445): Golgi SNAP receptor complex member 1 [K08495]
Vamp7 (105617955): vesicle-associated membrane protein 7 [K08515]
Syx17 (105619321): syntaxin-17 [K08491]
Sec20 (105619761): vesicle transport protein SEC20 [K08497]
Membrin (105619889): Golgi SNAP receptor complex member 2 [K08496]
Snap29 (105620400): synaptosomal-associated protein 29 [K08509]
Syx8 (105620673): syntaxin-8 [K08501]
Ykt6 (105620793): synaptobrevin homolog YKT6 [K08516]
Use1 (105621403): vesicle transport protein USE1 [K08507]
105621535: synaptobrevin homolog 2-like [K08513]
Syx18 (105621789): syntaxin-18 [K08492]
105622617: syntaxin-1A [K04560]
Sec22 (105624700): vesicle-trafficking protein SEC22b [K08517]
Vti1b (105625014): vesicle transport through interaction with t-SNAREs homolog 1B-like [K08493]
Syx5 (105625584): syntaxin-5 [K08490]
Syx16 (105626006): syntaxin-16 [K08489]
Vti1a (105626087): vesicle transport through interaction with t-SNAREs homolog 1A [K08493]
Syx7 (105626755): syntaxin-7 [K08488]
Syb (105627465): synaptobrevin-1-like [K13504]
nSyb (105627622): vesicle-associated membrane protein 2-like [K13504]
